Lactobacillus parakefiri strain OG2 (Tjmoutinho/Lactobacillus): Exchange and demand reactions
Organism: Lentilactobacillus parakefiri
105 reactions.

Boundary reactions, extracellular, both ways: H+; Nitrite; L-methionine R-oxide; Pb; Glycine; L-alanylglycine; ala-L-Thr-L; PPi; ala-L-glu-L; Salicin; Cd2+; GLUM; D-Fructose; Glycerol-3-phosphate; H2O; L-Glutamate; Na+; Cu2+; L-Arabinose; D-Mannitol; Cys-Gly; GLCN; NH3; L-Arginine; Ornithine; Ni2+; Maltose; Glycerol; Gly-Met; Phosphate; L-Methionine; Zn2+; ala-L-asp-L; Sucrose; Dulcose; Gly-Phe; D-Serine; L-Serine; Xylose; D-Methionine; N-Acetyl-D-glucosamine; Butyro-betaine; Gly-Cys; Ursin; LACT; XAN; Gly-Gln; Allantoin; Sorbitol; D-Alanine; Galactose; L-Malate; 2-Oxoglutarate; Cytosine; Mg; K+; D-Mannose; Thiamin; L-Lysine; BET; Formate; Gly-Tyr; L-Proline; fe3; Mn2+; Co2+; ARSENOBETAINE; L-Methionine S-oxide; Hg2+; Ala-Leu; gly-asp-L; D-Glucose; TRHL; D-Ribose; HYXN; crotonobetaine; gly-pro-L; Gly-Leu; O2; gly-glu-L; Ala-Gln; Uracil; L-Glutamine; met-L-ala-L; gly-asn-L; Ala-His; CELB; CO2; Heme; PAN; Cl-; 4-Hydroxybenzoate; Folate; L-Valine; L-Tryptophan; L-Isoleucine; Sulfate; ocdca; Riboflavin; Menaquinone 7; Nicotinamide ribonucleotide; Spermidine; dGTP; Ca2+.
Boundary reactions, cytosol, both ways: Biomass.